EMBL GEMs Flavobacterium sasangense DSM 21067: Riboflavin metabolism
Organism: Flavobacterium sasangense DSM 21067
3 reactions and 3 genes.
The model file names no subsystems; reactions are grouped by the subsystem or pathway that their identifiers have in BiGG, VMH, KEGG or MetaCyc, so a group may be only a fragment of its pathway.

1. ACP1 FMN, EC 3.1.3.2
   FMN + H2O => Phosphate + Riboflavin  (cytosol)
   Genes: WP_026725287.1

2. GTP cyclohydrolase II
   GTP + 3 H2O => Formate + 2 H+ + Diphosphate + 2 5 Diamino 6 hydroxy 4 5 phosphoribosylamino pyrimidine  (cytosol)
   Genes: WP_026726730.1

3. Diaminohydroxyphosphoribosylaminopyrimidine deaminase
   H+ + H2O + 2 5 Diamino 6 hydroxy 4 5 phosphoribosylamino pyrimidine => 5-Amino-6-(5'-phosphoribosylamino)uracil + Ammonium  (cytosol)
   Genes: WP_026724811.1

Genes: WP_026725287.1, WP_026724811.1, WP_026726730.1